Lipoprotein biosynthesis (diacylglyceryl transfer) in Bergeyella zoohelcum ATCC 43767

Class: Protein modification. Proteins placed by automatic annotation (unreviewed entries).

Member: phosphatidylglycerol--prolipoprotein diacylglyceryl transferase (EC 2.5.1.145). Genes: lgt (HMPREF9699_01077, K1LRQ4)
  L-cysteinyl-[prolipoprotein] + a 1,2-diacyl-sn-glycero-3-phospho-(1'-sn-glycerol) = an S-1,2-diacyl-sn-glyceryl-L-cysteinyl-[prolipoprotein] + sn-glycerol 1-phosphate + H(+) [RHEA:56712]
